CTP biosynthesis via de novo pathway in Candidatus Syntrophocurvum alkaliphilum

Class: Pyrimidine metabolism. Proteins placed by automatic annotation (unreviewed entries).

Sub-pathway: UDP from UMP (UMPK route)
Step 1 of 1: UMP kinase (EC 2.7.4.22). Genes: pyrH (SYNTR_0605, A0A6I6DFH3)
  UMP + ATP = UDP + ADP [RHEA:24400]

Sub-pathway: CTP from UDP
Step 2 of 2: CTP synthase (glutamine hydrolyzing) (EC 6.3.4.2). Genes: pyrG (SYNTR_2104, A0A6I6DPA1)
  UTP + L-glutamine + ATP + H2O = CTP + L-glutamate + ADP + phosphate + 2 H(+) [RHEA:26426]
  L-glutamine + H2O = L-glutamate + NH4(+) [RHEA:15889]
  UTP + NH4(+) + ATP = CTP + ADP + phosphate + 2 H(+) [RHEA:16597]
